# Glycerophospholipid metabolism - Anaerocellum danielii
KEGG pathway cdan00564
Organism: Anaerocellum danielii (Prokaryotes > Bacteria > other Bacillota > Anaerocellum)
Genes are placed on KEGG's reference pathway by orthology. The organism may not use every step.
Class: Metabolism > Lipid metabolism

## Reactions
- Phosphatidate => CDP-diacylglycerol. CTP + Phosphatidate <=> Diphosphate + CDP-diacylglycerol (R01799, EC 2.7.7.41). Catalysed by phosphatidate cytidylyltransferase: SOJ16_001811.
- 1,2-Diacyl-sn-glycerol => Phosphatidate. ATP + 1,2-Diacyl-sn-glycerol <=> ADP + Phosphatidate (R02240, EC 2.7.1.107). Catalysed by diacylglycerol kinase (ATP): SOJ16_001231.
- 1-Acyl-sn-glycerol 3-phosphate => Phosphatidate. Phosphatidate + CoA <=> 1-Acyl-sn-glycerol 3-phosphate + Acyl-CoA (R02241, EC 2.3.1.51). Catalysed by 1-acyl-sn-glycerol-3-phosphate acyltransferase: SOJ16_001283.
- Glycerone phosphate => sn-Glycerol 1-phosphate. sn-Glycerol 1-phosphate + NAD+ <=> Glycerone phosphate + NADH + H+ (R05679, EC 1.1.1.261). Catalysed by glycerol-1-phosphate dehydrogenase [NAD(P)+]: SOJ16_000795.
- Glycerone phosphate => sn-Glycerol 1-phosphate. sn-Glycerol 1-phosphate + NADP+ <=> Glycerone phosphate + NADPH + H+ (R05680, EC 1.1.1.261). Catalysed by glycerol-1-phosphate dehydrogenase [NAD(P)+]: SOJ16_000795.
- sn-Glycerol 3-phosphate <=> Glycerone phosphate. sn-Glycerol 3-phosphate + FAD <=> Glycerone phosphate + FADH2 (R00848, EC 1.1.5.3). Catalysed by glycerol-3-phosphate dehydrogenase: SOJ16_000911.
- sn-Glycerol 3-phosphate => 1-Acyl-sn-glycerol 3-phosphate. Acyl phosphate + sn-Glycerol 3-phosphate <=> 1-Acyl-sn-glycerol 3-phosphate + Orthophosphate (R12241, EC 2.3.1.275). Catalysed by acyl phosphate:glycerol-3-phosphate acyltransferase: SOJ16_000173, plsY (SOJ16_000739), SOJ16_002301.
- CDP-diacylglycerol => Phosphatidylglycerophosphate. CDP-diacylglycerol + sn-Glycerol 3-phosphate <=> CMP + Phosphatidylglycerophosphate (R01801, EC 2.7.8.5). Catalysed by CDP-diacylglycerol---glycerol-3-phosphate 3-phosphatidyltransferase: pgsA (SOJ16_000947).
- Phosphatidylglycerophosphate => Phosphatidylglycerol. Phosphatidylglycerophosphate + H2O <=> Phosphatidylglycerol + Orthophosphate (R02029, EC 3.1.3.27). Catalysed by phosphatidylglycerophosphatase: SOJ16_001883.
- CDP-diacylglycerol + Phosphatidylglycerol => Cardiolipin. Phosphatidylglycerol + CDP-diacylglycerol <=> Cardiolipin + CMP (R02030, EC 2.7.8.41). Catalysed by cardiolipin synthase (CMP-forming): pgsA (SOJ16_001417).
